Organism: Pontibacter chinhatensis. Proteins placed by automatic annotation (unreviewed entries).

Sub-pathway: sn-glycerol 3-phosphate from glycerol
Step 1 of 1: glycerol kinase (EC 2.7.1.30). Genes: glpK (SAMN05421739_11110, A0A1I2Z0V1)
  glycerol + ATP = sn-glycerol 3-phosphate + ADP + H(+) [RHEA:21644]

Pathway: glycerol degradation via glycerol kinase pathway (polyol metabolism) in Pontibacter chinhatensis.
